L-arginine biosynthesis in Johnsonella ignava ATCC 51276

Class: Amino-acid biosynthesis. Proteins placed by automatic annotation (unreviewed entries).

Sub-pathway: carbamoyl phosphate from bicarbonate
Step 1 of 1: carbamoyl-phosphate synthase (glutamine-hydrolyzing) (EC 6.3.5.5). Genes: carA (HMPREF9333_02143, G5GKQ0)
  hydrogencarbonate + L-glutamine + 2 ATP + H2O = carbamoyl phosphate + L-glutamate + 2 ADP + phosphate + 2 H(+) [RHEA:18633]
  L-glutamine + H2O = L-glutamate + NH4(+) [RHEA:15889]
Step 1 of 1: carbamoyl-phosphate synthase (glutamine-hydrolyzing) (EC 6.3.5.5); carbamoyl-phosphate synthase (ammonia) (EC 6.3.4.16). Genes: carB (HMPREF9333_02142, G5GKP9)
  hydrogencarbonate + L-glutamine + 2 ATP + H2O = carbamoyl phosphate + L-glutamate + 2 ADP + phosphate + 2 H(+) [RHEA:18633]
  hydrogencarbonate + NH4(+) + 2 ATP = carbamoyl phosphate + 2 ADP + phosphate + 2 H(+) [RHEA:18029]

Sub-pathway: L-arginine from L-ornithine and carbamoyl phosphate
Step 2 of 3: argininosuccinate synthase (EC 6.3.4.5). Genes: argG (HMPREF9333_00690, G5GGK0)
  L-citrulline + L-aspartate + ATP = 2-(N(omega)-L-arginino)succinate + AMP + diphosphate + H(+) [RHEA:10932]
Step 3 of 3: argininosuccinate lyase (EC 4.3.2.1). Genes: argH (HMPREF9333_00689, G5GGJ9)
  2-(N(omega)-L-arginino)succinate = fumarate + L-arginine [RHEA:24020]

Not placed at a step:
Other members. Genes: argR (HMPREF9333_00383, G5GFP4)
